Lipid metabolism > lipid trafficking > endoplasmic reticulum-plastid lipid transfer > phospholipid transverse translocation > ALA-ALIS flippase complex > P4-type ATPase component ALA
Physcomitrium patens, MapMan bin assignment (MapMan store resource 542)

Identifier: 5.7.3.1.1.1
Parent bin: Lipid metabolism > lipid trafficking > endoplasmic reticulum-plastid lipid transfer > phospholipid transverse translocation > ALA-ALIS flippase complex

Genes assigned to this bin (11):
pp3c23_680v3.1, pp3c11_520v3.1, pp3c8_12410v3.1, pp3c7_112v3.1, pp3c7_11320v3.1, pp3c6_12690v3.1, pp3c11_23720v3.1, pp3c7_2800v3.1, pp3c1_6750v3.1, pp3c23_15270v3.1, pp3c19_8640v3.1
